Phosphatidylethanolamine biosynthesis in Mycolicibacterium iranicum

Class: Phospholipid metabolism. Proteins placed by automatic annotation (unreviewed entries).

Sub-pathway: phosphatidylethanolamine from CDP-diacylglycerol
Step 2 of 2: phosphatidylserine decarboxylase (EC 4.1.1.65). Genes: psd (FHR72_000826, A0A839Q1R2)
  a 1,2-diacyl-sn-glycero-3-phospho-L-serine + H(+) = a 1,2-diacyl-sn-glycero-3-phosphoethanolamine + CO2 [RHEA:20828]
